MapMan bin: Protein biosynthesis > ribosome biogenesis > rRNA biosynthesis > post-transcriptional rRNA modification > methylation > C/D small nucleolar ribonucleoprotein (snoRNP) rRNA methylation complex > methyltransferase component Nop1/fibrillarin
Species: Erigeron canadensis
Database: MapMan bin assignment (PLAZA 5.0)
Identifier: 17.1.1.2.1.5.1
Parent bin: Protein biosynthesis > ribosome biogenesis > rRNA biosynthesis > post-transcriptional rRNA modification > methylation > C/D small nucleolar ribonucleoprotein (snoRNP) rRNA methylation complex

Genes assigned to this bin (2):
- ECA232G0108
- ECA233G1830
